EMBL GEMs Nesiotobacter exalbescens DSM 16456: Vitamins and Cofactor Biosynthesis
Organism: Nesiotobacter exalbescens DSM 16456
5 reactions and 5 genes.
The model file names no subsystems; reactions are grouped by the subsystem or pathway that their identifiers have in BiGG, VMH, KEGG or MetaCyc, so a group may be only a fragment of its pathway.

reaction | equation | compartment | EC | gene rule | PMID
ACPS: Acyl Carrier Protein Synthase | Coenzyme A + H2O => 2 H+ + Pantetheine 4'-phosphate + Adenosine 3',5'-bisphosphate | cytosol | 3.6.1.- | WP_036487868.1 | -
PPNCL: Phosphopantothenate-cysteine ligase | D-4'-Phosphopantothenate + CTP + L-Cysteine => N-((R)-4-Phosphopantothenoyl)-L-cysteine + CDP + H+ + Phosphate | cytosol | 6.3.2.5 | WP_028480446.1 | -
CPPPGOAN2: Oxygen Independent coproporphyrinogen-III oxidase | 2 S-Adenosyl-L-methionine + Coproporphyrinogen III + 2 Nicotinamide adenine dinucleotide phosphate - reduced + 2 Ferredoxin (oxidized form 4:2) => 2 CO2 + 2 5'-Deoxyadenosine + 2 H+ + 2 L-Methionine + 2 Nicotinamide adenine dinucleotide phosphate + Protoporphyrinogen IX + 2 Ferredoxin (reduced form 4:2) | cytosol | - | WP_028480438.1 | -
MECDPDH4: 2C-methyl-D-erythritol 2,4 cyclodiphosphate dehydratase | 2-C-methyl-D-erythritol 2,4-cyclodiphosphate + H+ + Ferredoxin (reduced form 4:2) => 1-hydroxy-2-methyl-2-(E)-butenyl 4-diphosphate + H2O + Ferredoxin (oxidized form 4:2) | cytosol | - | WP_028481360.1 | -
PPPGO2: Protoporphyrinogen oxidase (anaerobic, menaquinone) | 3 Menaquinone 8 + Protoporphyrinogen IX => 3 Menaquinol 8 + Protoporphyrin | cytosol | - | WP_051268675.1 | -